MapMan bin: RNA processing > organelle machinery > post-transcriptional gene expression regulation > plastidial mRNA processing factor (PPR10)
Species: Miscanthus sinensis
Database: MapMan bin assignment (PLAZA 5.0)
Identifier: 16.11.5.3
Parent bin: RNA processing > organelle machinery > post-transcriptional gene expression regulation

Genes assigned to this bin (4):
- Misin03G304500
- Misin19G192800
- Misin04G340800
- Misin18G214100
